Organism: Chara braunii
Source: MapMan bin assignment (PLAZA 5.0)

Genes assigned to this bin (1):
- CBR_g78882

MapMan bin: Lipid metabolism > glycerolipid biosynthesis > phosphatidylcholine > acyl-CoA:lysophosphatidylcholine acyltransferase
Identifier: 5.2.5.6
Parent bin: Lipid metabolism > glycerolipid biosynthesis > phosphatidylcholine
